Protein lipoylation via endogenous pathway in Thermomonospora curvata DSM 43183

Class: Protein modification. Proteins placed by automatic annotation (unreviewed entries).

Sub-pathway: protein N(6)-(lipoyl)lysine from octanoyl-[acyl-carrier-protein]
Step 1 of 2: lipoyl(octanoyl) transferase (EC 2.3.1.181). Genes: lipB (Tcur_3096, D1A900)
  octanoyl-[ACP] + L-lysyl-[protein] = N(6)-octanoyl-L-lysyl-[protein] + holo-[ACP] + H(+) [RHEA:17665]
Step 2 of 2: lipoyl synthase (EC 2.8.1.8). Genes: lipA (Tcur_3099, D1A903)
  [[Fe-S] cluster scaffold protein carrying a second [4Fe-4S](2+) cluster] + N(6)-octanoyl-L-lysyl-[protein] + 2 oxidized [2Fe-2S]-[ferredoxin] + 2 S-adenosyl-L-methionine + 4 H(+) = [[Fe-S] cluster scaffold protein] + N(6)-[(R)-dihydrolipoyl]-L-lysyl-[protein] + 4 Fe(3+) + 2 hydrogen sulfide + 2 5'-deoxyadenosine + 2 L-methionine + 2 reduced [2Fe-2S]-[ferredoxin] [RHEA:16585]
